L-tryptophan degradation via kynurenine pathway in Steroidobacter agaridevorans

Class: Amino-acid degradation. Proteins placed by automatic annotation (unreviewed entries).

Sub-pathway: L-kynurenine from L-tryptophan
Step 1 of 2: tryptophan 2,3-dioxygenase (EC 1.13.11.11). Genes: kynA (GCM10011487_55230, A0A829YKZ2)
  L-tryptophan + O2 = N-formyl-L-kynurenine [RHEA:24536]
